(R)-mevalonate degradation in Legionella massiliensis

Class: Metabolic intermediate metabolism. Proteins placed by automatic annotation (unreviewed entries).

Sub-pathway: (S)-3-hydroxy-3-methylglutaryl-CoA from (R)-mevalonate
Step 1 of 1: hydroxymethylglutaryl-CoA reductase (EC 1.1.1.88). Genes: mvaA (BN59_02113, A0A078KTN2)
  (R)-mevalonate + 2 NAD(+) + CoA = (3S)-3-hydroxy-3-methylglutaryl-CoA + 2 NADH + 2 H(+) [RHEA:14833]
